Purine biosynthesis in Cyclobacterium marinum DSM 745

Genome GCF_000222485.1 (Bacteroidota); 16 of 20 orthologous groups present.

- PurF, Glutamine phosphoribosylpyrophosphate amidotransferase (COG0034; EC 2.4.2.14): CYCMA_RS13985 (WP_014020856.1, 628 aa)
  5-phospho-beta-D-ribosylamine + L-glutamate + diphosphate = 5-phospho-alpha-D-ribose 1-diphosphate + L-glutamine + H2O
- PurD, Phosphoribosylamine-glycine ligase (COG0151; EC 6.3.4.13): CYCMA_RS13820 (WP_014020823.1, 431 aa)
  5-phospho-beta-D-ribosylamine + glycine + ATP = N(1)-(5-phospho-beta-D-ribosyl)glycinamide + ADP + phosphate + H(+)
- PurN, Folate-dependent phosphoribosylglycinamide formyltransferase (COG0299; EC 2.1.2.2): CYCMA_RS11910 (WP_014020448.1, 185 aa)
  N(1)-(5-phospho-beta-D-ribosyl)glycinamide + (6R)-10-formyltetrahydrofolate = N(2)-formyl-N(1)-(5-phospho-beta-D-ribosyl)glycinamide + (6S)-5,6,7,8-tetrahydrofolate + H(+)
- PurU, Formyltetrahydrofolate hydrolase (COG0788; EC 3.5.1.10): CYCMA_RS05385 (WP_014019164.1, 284 aa)
  (6R)-10-formyltetrahydrofolate + H2O = (6S)-5,6,7,8-tetrahydrofolate + formate + H(+)
- PurL1, Phosphoribosylformylglycinamidine (FGAM) synthase, synthetase domain (COG0046; EC 6.3.5.3): CYCMA_RS16715 (WP_014021394.1, 1230 aa)
  N(2)-formyl-N(1)-(5-phospho-beta-D-ribosyl)glycinamide + L-glutamine + ATP + H2O = 2-formamido-N(1)-(5-O-phospho-beta-D-ribosyl)acetamidine + L-glutamate + ADP + phosphate + H(+)
- PurL2, Phosphoribosylformylglycinamidine (FGAM) synthase, glutamine amidotransferase domain (COG0047; EC 6.3.5.3): CYCMA_RS16715 (WP_014021394.1, 1230 aa)
  N(2)-formyl-N(1)-(5-phospho-beta-D-ribosyl)glycinamide + L-glutamine + ATP + H2O = 2-formamido-N(1)-(5-O-phospho-beta-D-ribosyl)acetamidine + L-glutamate + ADP + phosphate + H(+)
- PurM, Phosphoribosylaminoimidazole (AIR) synthetase (COG0150; EC 6.3.3.1): CYCMA_RS10430 (WP_014020155.1, 389 aa)
  2-formamido-N(1)-(5-O-phospho-beta-D-ribosyl)acetamidine + ATP = 5-amino-1-(5-phospho-beta-D-ribosyl)imidazole + ADP + phosphate + H(+)
- PurK, Phosphoribosylaminoimidazole carboxylase (NCAIR synthetase) (COG0026; EC 6.3.4.18): CYCMA_RS08740 (WP_014019819.1, 379 aa)
  5-amino-1-(5-phospho-beta-D-ribosyl)imidazole + hydrogencarbonate + ATP = 5-carboxyamino-1-(5-phospho-D-ribosyl)imidazole + ADP + phosphate + 2 H(+)
- PurE, Phosphoribosylcarboxyaminoimidazole (NCAIR) mutase (COG0041; EC 5.4.99.18): CYCMA_RS08735 (WP_014019818.1, 173 aa)
  5-carboxyamino-1-(5-phospho-D-ribosyl)imidazole + H(+) = 5-amino-1-(5-phospho-D-ribosyl)imidazole-4-carboxylate
- PurC, Phosphoribosylaminoimidazole-succinocarboxamide (SAICAR) synthase (COG0152; EC 6.3.2.6): CYCMA_RS13305 (WP_014020722.1, 311 aa)
  5-amino-1-(5-phospho-D-ribosyl)imidazole-4-carboxylate + L-aspartate + ATP = (2S)-2-[5-amino-1-(5-phospho-beta-D-ribosyl)imidazole-4-carboxamido]succinate + ADP + phosphate + 2 H(+)
- PurB, Adenylosuccinate lyase (COG0015; EC 4.3.2.2): CYCMA_RS03740 (WP_014018828.1, 447 aa)
  (1) N(6)-(1,2-dicarboxyethyl)-AMP = fumarate + AMP. (2) (2S)-2-[5-amino-1-(5-phospho-beta-D-ribosyl)imidazole-4-carboxamido]succinate = 5-amino-1-(5-phospho-beta-D-ribosyl)imidazole-4-carboxamide + fumarate
- PurH, Phosphoribosylaminoimidazolecarboxamide formyltransferase (AICAR transformylase) (COG0138; EC 2.1.2.3): CYCMA_RS11905 (WP_014020447.1, 508 aa)
  (6R)-10-formyltetrahydrofolate + 5-amino-1-(5-phospho-beta-D-ribosyl)imidazole-4-carboxamide = 5-formamido-1-(5-phospho-D-ribosyl)imidazole-4-carboxamide + (6S)-5,6,7,8-tetrahydrofolate
- PurA, Adenylosuccinate synthase (COG0104; EC 6.3.4.4): CYCMA_RS14125 (WP_041934690.1, 423 aa)
  IMP + L-aspartate + GTP = N(6)-(1,2-dicarboxyethyl)-AMP + GDP + phosphate + 2 H(+)
- GuaB, IMP dehydrogenase/GMP reductase (COG0516; EC 1.1.1.205): CYCMA_RS08280 (WP_014019726.1, 492 aa), CYCMA_RS19110 (WP_014021857.1, 498 aa)
  IMP + NAD(+) + H2O = XMP + NADH + H(+)
- GuaA1, GMP synthase, glutamine amidotransferase domain (COG0518; EC 6.3.5.2): CYCMA_RS05005 (WP_014019087.1, 509 aa)
  XMP + L-glutamine + ATP + H2O = GMP + L-glutamate + AMP + diphosphate + 2 H(+)
- GuaA2, GMP synthase, PP-ATPase domain/subunit (COG0519; EC 6.3.5.2): CYCMA_RS05005 (WP_014019087.1, 509 aa)
  XMP + L-glutamine + ATP + H2O = GMP + L-glutamate + AMP + diphosphate + 2 H(+)
Not found in this genome: PurT (COG0027), PurS (COG1828), PurP (COG1759), PurO (COG3363)
